One subsystem of AGORA2 Streptococcus macedonicus ACA DC 198, a genome-scale metabolic model of Streptococcus macedonicus ACA DC 198, version 2.01: 120 reactions and 113 genes.

1. Demand for ATP, Cytosolic
   ATP + Water → ADP + proton + hydrogenphosphate  (cytosol)

2. DNA replication
   → DNA replication  (cytosol)
   Genes: SMA_RS07625 and SMA_RS03190 and SMA_RS07235 and SMA_RS04510 and SMA_RS05465 and SMA_RS08450 and SMA_RS03310 and unknown gene and SMA_RS05220 and SMA_RS08060 and (SMA_RS05100 or SMA_RS09675) and SMA_RS00010 and SMA_RS06505 and SMA_RS04505 and SMA_RS02485 and SMA_RS08300 and SMA_RS08305 and SMA_RS04575 and unknown gene and SMA_RS00005 and SMA_RS03660 and SMA_RS03720 and (SMA_RS08855 or SMA_RS09705)

3. Protein biosynthesis
   → Protein biosynthesis  (cytosol)
   Genes: SMA_RS09195 and SMA_RS10250 and SMA_RS00345 and SMA_RS01430 and SMA_RS00380 and SMA_RS07870 and SMA_RS00420 and SMA_RS10205 and SMA_RS00385 and SMA_RS08850 and SMA_RS00400 and SMA_RS10330 and SMA_RS01850 and SMA_RS00460 and SMA_RS00465 and SMA_RS10490 and SMA_RS07255 and SMA_RS10345 and SMA_RS00475 and SMA_RS00370 and SMA_RS03065 and SMA_RS03820 and SMA_RS06360 and SMA_RS07485 and SMA_RS08860 and SMA_RS00410 and unknown gene and SMA_RS00340 and SMA_RS09475 and SMA_RS07290 and SMA_RS00430 and (SMA_RS09100 or SMA_RS00405) and SMA_RS00665 and SMA_RS00395 and SMA_RS00435 and SMA_RS01460 and SMA_RS08665 and (SMA_RS10725 or SMA_RS10255 or SMA_RS11110) and SMA_RS00350 and SMA_RS10230 and SMA_RS00335 and SMA_RS02300 and SMA_RS00375 and SMA_RS09190 and SMA_RS07715 and SMA_RS09830 and SMA_RS00425 and unknown gene and SMA_RS00060 and SMA_RS02775 and SMA_RS07960 and SMA_RS00970 and SMA_RS02295 and SMA_RS00360 and SMA_RS10065 and SMA_RS08675 and SMA_RS00415 and SMA_RS06515 and SMA_RS00355 and SMA_RS00390 and SMA_RS06170 and SMA_RS08670 and SMA_RS06355 and SMA_RS06260 and SMA_RS01395 and SMA_RS00365 and SMA_RS03575 and SMA_RS06250 and SMA_RS01465 and SMA_RS05775 and SMA_RS00455 and SMA_RS03810 and SMA_RS05285 and SMA_RS05780 and SMA_RS02090 and SMA_RS10235 and SMA_RS03375

4. RNA transcription
   → RNA transcription  (cytosol)
   Genes: SMA_RS06500 and unknown gene and SMA_RS00675 and SMA_RS07645 and SMA_RS00470 and SMA_RS06075 and SMA_RS09810 and (SMA_RS00680 or SMA_RS09600) and unknown gene and SMA_RS07640 and SMA_RS06140 and SMA_RS07630 and SMA_RS02205

Boundary reactions, cytosol, leaves the system: 4-Hydroxy-benzyl alcohol; 5-deoxyribose; KDO(2)-lipid IV(A) with laurate; teichuronic acid (GlcA + GalNac, 45 repeating unit).

Boundary reactions, cytosol, both ways: 4,5-dihydroxy-2,3-pentanedione; Produced biomass; Peptidoglycan polymer (n-1 subunits).

Boundary reactions, extracellular space, both ways: meso-2,6-Diaminoheptanedioate; 4-hydroxybenzoate; Acetate; N-acetyl-D-glucosamine; (R)-Acetoin; L-alanine; L-alanyl-L-aspartate; L-alanyl-L-glutamine; L-alanyl-L-glutamate; L-alanylglycine; L-alanyl-L-histidine; L-alanyl-L-leucine; L-alanyl-L-threonine; L-arabinose; Arbutin; L-arginine; Biotin; benzoate; Benzamide; calcium(2+); Cadmium; L-cysteinylglycine; Choline; Choline sulfate; Chloride; Carbon dioxide; Co2+; L-Carnitine; Cu2+; L-cysteine; Fe2+; Fe3+; Ferrichrome; Folate; Formate; D-Fructose; D-Galactose; galactitol; D-Glucosamine; D-glucose; L-glutamine; L-glutamate; Glycyl-L-asparagine; Glycyl-L-aspartate; glycine betaine; Gly-Cys; Glycyl-L-glutamine; Glycyl-L-glutamate; Glycylleucine; Glycyl-L-methionine; Glycylphenylalanine; Glycylproline; Glycyl-L-tyrosine; proton; Water; Hg2+; L-histidine; L-isoleucine; potassium; Kestose (2 fru, 1 glc inulin-type fructo-oligosaccharide); Kestopentaose (4 fru, 1 glc inulin-type fructo-oligosaccharide); Kestotetraose (3 fru, 1 glc inulin-type fructo-oligosaccharide); L-lactate; Lactose; L-leucine; Maltose; Maltohexaose; maltotriose; D-Mannose; D-Methionine; L-methionine; L-methionyl-L-alanine; L-methionine-R-sulfoxide; L-Methionine Sulfoxide; magnesium; Mn2+; D-Mannitol; Menaquinone 7; Sodium; Nicotinate; Ammonium; O2; Ornithine; Lead; L-phenylalanine; Protoheme; hydrogenphosphate; (R)-Pantothenate; L-proline; Putrescine; Ubiquinone-8; Raffinose; Riboflavin; Salicin; D-glucitol; L-serine; Siroheme; sulfate; Spermidine; Stachyose; Succinate; Sucrose; Thiamin; Trehalose; L-tyrosine; uracil; L-valine; Xanthine; Zinc.

Genes: SMA_RS07625, SMA_RS03190, SMA_RS07235, SMA_RS04510, SMA_RS05465, SMA_RS08450, SMA_RS03310, SMA_RS05220, SMA_RS08060, SMA_RS05100, SMA_RS09675, SMA_RS00010, SMA_RS06505, SMA_RS04505, SMA_RS02485, SMA_RS08300, SMA_RS08305, SMA_RS04575, SMA_RS00005, SMA_RS03660, SMA_RS03720, SMA_RS08855, SMA_RS09705, SMA_RS09195, SMA_RS10250, SMA_RS00345, SMA_RS01430, SMA_RS00380, SMA_RS07870, SMA_RS00420, SMA_RS10205, SMA_RS00385, SMA_RS08850, SMA_RS00400, SMA_RS10330, SMA_RS01850, SMA_RS00460, SMA_RS00465, SMA_RS10490, SMA_RS07255, SMA_RS10345, SMA_RS00475, SMA_RS00370, SMA_RS03065, SMA_RS03820, SMA_RS06360, SMA_RS07485, SMA_RS08860, SMA_RS00410, SMA_RS00340, SMA_RS09475, SMA_RS07290, SMA_RS00430, SMA_RS09100, SMA_RS00405, SMA_RS00665, SMA_RS00395, SMA_RS00435, SMA_RS01460, SMA_RS08665, SMA_RS10725, SMA_RS10255, SMA_RS11110, SMA_RS00350, SMA_RS10230, SMA_RS00335, SMA_RS02300, SMA_RS00375, SMA_RS09190, SMA_RS07715, SMA_RS09830, SMA_RS00425, SMA_RS00060, SMA_RS02775, SMA_RS07960, SMA_RS00970, SMA_RS02295, SMA_RS00360, SMA_RS10065, SMA_RS08675, SMA_RS00415, SMA_RS06515, SMA_RS00355, SMA_RS00390, SMA_RS06170, SMA_RS08670, SMA_RS06355, SMA_RS06260, SMA_RS01395, SMA_RS00365, SMA_RS03575, SMA_RS06250, SMA_RS01465, SMA_RS05775, SMA_RS00455, SMA_RS03810, SMA_RS05285, SMA_RS05780, SMA_RS02090, SMA_RS10235, SMA_RS03375, SMA_RS06500, SMA_RS00675, SMA_RS07645, SMA_RS00470, SMA_RS06075, SMA_RS09810, SMA_RS00680, SMA_RS09600, SMA_RS07640, SMA_RS06140, SMA_RS07630, SMA_RS02205

Subsystem: Exchange/demand reaction